EMBL GEMs Amycolatopsis japonica MG417 CF17: Threonine and Lysine Metabolism
Organism: Amycolatopsis japonica MG417 CF17
13 reactions and 21 genes.
The model file names no subsystems; reactions are grouped by the subsystem or pathway that their identifiers have in BiGG, VMH, KEGG or MetaCyc, so a group may be only a fragment of its pathway.

1. Aspartate kinase (ASPK), EC 2.7.2.4
   L-Aspartate + ATP <=> 4-Phospho-L-aspartate + ADP  (cytosol)
   Genes: AJAP_RS39360 [WP_037334984_1] or AJAP_RS18510 [WP_084098231_1]

2. Aspartate-semialdehyde dehydrogenase (ASAD), EC 1.2.1.11
   L-Aspartate 4-semialdehyde + NADP+ + Phosphate <=> 4-Phospho-L-aspartate + H+ + NADPH  (cytosol)
   Genes: AJAP_RS39355 [WP_038521126_1]

3. L-allo-threonine dehydrogenase (ATHRDHr), EC 1.1.1.381
   L-Allo-threonine + NADP+ <=> L-2-Amino-3-oxobutanoate + H+ + NADPH  (cytosol)
   Genes: AJAP_RS29965 [WP_038517517_1] or AJAP_RS31845 [WP_038518346_1]

4. Homoserine dehydrogenase (NADPH) (HSDy), EC 1.1.1.3
   L-Homoserine + NADP+ <=> L-Aspartate 4-semialdehyde + H+ + NADPH  (cytosol)
   Genes: AJAP_RS05980 [WP_038508899_1]

5. Dihydrodipicolinate synthase (DHDPS)
   L-Aspartate 4-semialdehyde + Pyruvate => 2,3-Dihydrodipicolinate + H+ + 2 H2O  (cytosol)
   Genes: AJAP_RS20770 [WP_038514276_1] or dapA [WP_038516541_1]

6. Dihydrodipicolinate reductase (NADPH) (DHDPRy), EC 1.3.1.26
   2,3-Dihydrodipicolinate + H+ + NADPH => NADP+ + 2,3,4,5-Tetrahydrodipicolinate  (cytosol)
   Genes: dapB [WP_038516564_1]

7. Tetrahydrodipicolinate succinylase (THDPS), EC 2.3.1.117
   H2O + Succinyl-CoA + 2,3,4,5-Tetrahydrodipicolinate => CoA + N-Succinyl-2-L-amino-6-oxoheptanedioate  (cytosol)
   Genes: dapD [WP_038519147_1]

8. Succinyldiaminopimelate transaminase (SDPTA), EC 2.6.1.17
   2-Oxoglutarate + N-Succinyl-LL-2,6-diaminoheptanedioate <=> L-Glutamate + N-Succinyl-2-L-amino-6-oxoheptanedioate  (cytosol)
   Genes: dapC [WP_038519157_1] or AJAP_RS36970 [WP_038520228_1]

9. Homoserine kinase (HSK), EC 2.7.1.39
   ATP + L-Homoserine => ADP + H+ + O-Phospho-L-homoserine  (cytosol)
   Genes: thrB [WP_038508902_1]

10. Threonine synthase (THRS), EC 4.2.3.1
   H2O + O-Phospho-L-homoserine => Phosphate + L-Threonine  (cytosol)
   Genes: thrC [WP_005158594_1] or thrC [WP_038508901_1]

11. Succinyl-diaminopimelate desuccinylase (SDPDS), EC 3.5.1.18
   H2O + N-Succinyl-LL-2,6-diaminoheptanedioate => LL-2,6-Diaminoheptanedioate + Succinate  (cytosol)
   Genes: AJAP_RS11990 [WP_038510720_1] or AJAP_RS19300 [WP_038513687_1] or dapE [WP_038519142_1] or AJAP_RS11960 [WP_051972413_1]

12. Diaminopimelate epimerase (DAPE), EC 5.1.1.7
   LL-2,6-Diaminoheptanedioate <=> Meso-2,6-Diaminoheptanedioate  (cytosol)
   Genes: dapF [WP_084098349_1]

13. Diaminopimelate decarboxylase (DAPDC), EC 4.1.1.20
   Meso-2,6-Diaminoheptanedioate + H+ => CO2 + L-Lysine  (cytosol)
   Genes: lysA [WP_038508897_1] or AJAP_RS08345 [WP_038509410_1]

Genes: AJAP_RS39355, AJAP_RS39360, AJAP_RS18510, AJAP_RS29965, AJAP_RS31845, lysA, AJAP_RS08345, dapF, dapB, AJAP_RS20770, dapA, AJAP_RS05980, thrB, AJAP_RS11990, AJAP_RS19300, dapE, AJAP_RS11960, dapC, AJAP_RS36970, dapD, thrC